Pathway: Citrate cycle (TCA cycle) - Lactobacillus crispatus
KEGG pathway lcr00020
Organism: Lactobacillus crispatus (Prokaryotes > Bacteria > Bacilli > Lactobacillus)
Derived from the reference map by orthology, which does not show that the pathway is active here.
Class: Metabolism > Carbohydrate metabolism

The citrate cycle (TCA cycle, Krebs cycle) is an important aerobic pathway for the final steps of the oxidation of carbohydrates and fatty acids. The cycle starts with acetyl-CoA, the activated form of acetate, derived from glycolysis and pyruvate oxidation for carbohydrates and from beta oxidation of fatty acids. The two-carbon acetyl group in acetyl-CoA is transferred to the four-carbon compound of oxaloacetate to form the six-carbon compound of citrate. In a series of reactions two carbons in citrate are oxidized to CO2 and the reaction pathway supplies NADH for use in the oxidative phosphorylation and other metabolic processes. The pathway also supplies important precursor metabolites including 2-oxoglutarate. At the end of the cycle the remaining four-carbon part is transformed back to oxaloacetate. According to the genome sequence data, many organisms seem to lack genes for the full cycle, but contain genes for specific segments.

Reactions:
  Fumarate <=> (S)-Malate. (S)-Malate <=> Fumarate + H2O (R01082, EC 4.2.1.2). Catalysed by fumarate hydratase, class II: fumC (LCRIS_00961).
  Oxaloacetate => Phosphoenolpyruvate. ATP + Oxaloacetate <=> ADP + Phosphoenolpyruvate + CO2 (R00341, EC 4.1.1.49). Catalysed by phosphoenolpyruvate carboxykinase (ATP): pckA (LCRIS_00475).

Compounds on the reference map, across all species:
Pyruvate; Acetyl-CoA; 2-Oxoglutarate; Oxaloacetate; Succinate; Thiamin diphosphate; Phosphoenolpyruvate; Succinyl-CoA; Fumarate; (S)-Malate; Citrate; Isocitrate; cis-Aconitate; 2-(alpha-Hydroxyethyl)thiamine diphosphate; Oxalosuccinate; 3-Carboxy-1-hydroxypropyl-ThPP; Enzyme N6-(lipoyl)lysine; Enzyme N6-(dihydrolipoyl)lysine; [Dihydrolipoyllysine-residue succinyltransferase] S-succinyldihydrolipoyllysine; [Dihydrolipoyllysine-residue acetyltransferase] S-acetyldihydrolipoyllysine

Related pathways:
  Glycolysis / Gluconeogenesis; Fatty acid biosynthesis; Fatty acid degradation; Oxidative phosphorylation; Arginine biosynthesis; Alanine, aspartate and glutamate metabolism; Valine, leucine and isoleucine degradation; Tyrosine metabolism; D-Amino acid metabolism; Glyoxylate and dicarboxylate metabolism
